Adenosylcobalamin biosynthesis in Alkalitalea saponilacus

Class: Cofactor biosynthesis. Proteins placed by automatic annotation (unreviewed entries).

Sub-pathway: cob(II)yrinate a,c-diamide from sirohydrochlorin (anaerobic route)
Step 6 of 10: cobalt-precorrin-5B (C(1))-methyltransferase (EC 2.1.1.195). Genes: cbiD (SAMN03080601_01881, A0A1T5GMU0)
  Co-precorrin-5B + S-adenosyl-L-methionine = Co-precorrin-6A + S-adenosyl-L-homocysteine [RHEA:26285]

Sub-pathway: adenosylcobalamin from cob(II)yrinate a,c-diamide
Step 2 of 7: corrinoid adenosyltransferase (EC 2.5.1.17). Genes: SAMN03080601_02445 (A0A1T5HLQ0)
  2 cob(II)alamin + reduced [electron-transfer flavoprotein] + 2 ATP = 2 adenosylcob(III)alamin + 2 triphosphate + oxidized [electron-transfer flavoprotein] + 3 H(+) [RHEA:28671]
  2 cob(II)yrinate a,c diamide + reduced [electron-transfer flavoprotein] + 2 ATP = 2 adenosylcob(III)yrinate a,c-diamide + 2 triphosphate + oxidized [electron-transfer flavoprotein] + 3 H(+) [RHEA:11528]
Step 5 of 7: adenosylcobinamide-phosphate guanylyltransferase (EC 2.7.7.62); adenosylcobinamide kinase (EC 2.7.1.156). Genes: SAMN03080601_00638 (A0A1T5BVW5)
  adenosylcob(III)inamide phosphate + GTP + H(+) = adenosylcob(III)inamide-GDP + diphosphate [RHEA:22712]
  adenosylcob(III)inamide + GTP = adenosylcob(III)inamide phosphate + GDP + H(+) [RHEA:15765]
  adenosylcob(III)inamide + ATP = adenosylcob(III)inamide phosphate + ADP + H(+) [RHEA:15769]
Step 7 of 7: adenosylcobinamide-GDP ribazoletransferase (EC 2.7.8.26). Genes: cobS (SAMN03080601_00636, A0A1T5BVD8)
  alpha-ribazole + adenosylcob(III)inamide-GDP = adenosylcob(III)alamin + GMP + H(+) [RHEA:16049]
  alpha-ribazole 5'-phosphate + adenosylcob(III)inamide-GDP = adenosylcob(III)alamin 5'-phosphate + GMP + H(+) [RHEA:23560]

Not placed at a step:
Other members. Genes: cobQ (SAMN03080601_00628, A0A1T5BTU6), cobD (SAMN03080601_00623, A0A1T5BUP4), SAMN03080601_01874 (A0A1T5GMN4), SAMN03080601_01875 (A0A1T5GMN8), SAMN03080601_01876 (A0A1T5GMR2), SAMN03080601_01877 (A0A1T5GMZ3)
